MapMan bin: Protein homeostasis > ubiquitin-proteasome system > ubiquitin-fold protein conjugation > ubiquitin conjugation (ubiquitylation) > ubiquitin-ligase E3 activities > RBR-type E3 ligase activities > E3 ubiquitin ligase (RBR-Helicase)
Species: Allium sativum
Database: MapMan bin assignment (PLAZA 5.0)
Identifier: 19.2.2.1.4.4.3
Parent bin: Protein homeostasis > ubiquitin-proteasome system > ubiquitin-fold protein conjugation > ubiquitin conjugation (ubiquitylation) > ubiquitin-ligase E3 activities > RBR-type E3 ligase activities

Genes assigned to this bin (2):
- Asa2G02658
- Asa1G04102
